Organism: Homo sapiens
Evidence: text mining, prediction, high-throughput screens or automatic expansion of pathway diagrams; not curated as such by hand

Text-mined or predicted regulation:
Transcription factors without a cited paper, each regulates transcription of [this gene product]: ADNP, CEBPD, HNF4G, KLF13, NR2F6, TFAP2A, ZZZ3 [ReMap, DoRothEA confidence D]; CEBPA, FOXA1 [ARACNe-GTEx, PAZAR, DoRothEA confidence D]; CTCF, EGR1, ESR1, GATA3, SPI1, STAT1, TFAP2C, ZNF263 [PAZAR, DoRothEA confidence D]; HNF4A [JASPAR, PAZAR, ReMap, DoRothEA confidence B]; THAP1 [JASPAR, ReMap, DoRothEA confidence C]

Target: CORO2A
Identifier: Q92828
Protein name: Coronin-2A